Organism: Mus musculus
Source: Rat Genome Database disease ontology annotations
Evidence codes: ISO sequence orthology

Genes annotated directly (22):
- Arid1a (AT-rich interaction domain 1A): ISO from ClinVar PMID:21163964
- Arid1b (AT-rich interaction domain 1B): ISO from ClinVar PMID:21163964
- Arid2 (AT-rich interaction domain 2): ISO from ClinVar PMID:27993330
- Cic (capicua transcriptional repressor): ISO from ClinVar PMID:21817013
- Crebbp (CREB binding protein): ISO from ClinVar PMID:22722829
- Csnk2b (casein kinase 2, beta polypeptide): ISO from ClinVar PMID:12244125
- Ctnnb1 (catenin beta 1): ISO from ClinVar PMID:10213482
- Ddx3x (DEAD box helicase 3, X-linked): ISO from ClinVar PMID:21779027
- Fbxw7 (F-box and WD-40 domain protein 7): ISO from ClinVar PMID:17646408
- Gli2 (GLI-Kruppel family member GLI2): ISO from ClinVar PMID:27993330
- Kdm6a (lysine (K)-specific demethylase 6A): ISO from ClinVar PMID:22722829
- Kmt2c (lysine (K)-specific methyltransferase 2C): ISO from ClinVar PMID:21163964
- Kmt2d (lysine (K)-specific methyltransferase 2D): ISO from ClinVar PMID:21163964
- Nsd2 (nuclear receptor binding SET domain protein 2): ISO from ClinVar PMID:23823660
- Pik3ca (phosphatidylinositol-4,5-bisphosphate 3-kinase catalytic subunit alpha): ISO from ClinVar PMID:15016963
- Ptch1 (patched 1): ISO from ClinVar PMID:21163964
- Rac1 (Rac family small GTPase 1): ISO from ClinVar PMID:22588877
- Rad21 (RAD21 cohesin complex component): ISO from ClinVar PMID:25006131
- Smarca4 (SWI/SNF related, matrix associated, actin dependent regulator of chromatin, subfamily a, member 4): ISO from ClinVar PMID:21163964
- Smo (smoothened, frizzled class receptor): ISO from ClinVar PMID:24651015
- Tert (telomerase reverse transcriptase): ISO from ClinVar PMID:23348503
- Trp53 (transformation related protein 53): ISO from ClinVar PMID:10411893

Disease: medulloblastoma WNT activated
A medulloblastoma that is characterized as a molecular subtype by activation of the WNT pathway and TP53 mutations may be present or absent.
Identifier: DOID:0080702
Parent terms: is a medulloblastoma
